PGLYRP3: predicted functional interactions
Reactome functional interaction network. Organism: Homo sapiens.

- PGLYRP3 has a predicted functional interaction (classifier score) with PGLYRP2 (0.95).